# Naphthalene degradation - Paraclostridium sordellii
KEGG pathway psor00626
Organism: Paraclostridium sordellii (Prokaryotes > Bacteria > Clostridia > Paraclostridium)
The steps and any description are KEGG's general ones. This genome's genes are matched to them by orthology.
Only part of this genome's gene assignments is listed here.
Class: Metabolism > Xenobiotics biodegradation and metabolism

## Reactions
1-Hydroxymethylnaphthalene => 1-Naphthaldehyde. 1-Hydroxymethylnaphthalene + NAD+ <=> 1-Naphthaldehyde + NADH + H+ (R06917, EC 1.1.1.1). Catalysed by S-(hydroxymethyl)glutathione dehydrogenase / alcohol dehydrogenase: RSJ16_09920; acetaldehyde dehydrogenase / alcohol dehydrogenase: RSJ16_16125; alcohol dehydrogenase: RSJ16_11105.
(2-Naphthyl)methanol => 2-Naphthaldehyde. (2-Naphthyl)methanol + NAD+ <=> 2-Naphthaldehyde + NADH + H+ (R06927, EC 1.1.1.1). Catalysed by S-(hydroxymethyl)glutathione dehydrogenase / alcohol dehydrogenase: RSJ16_09920; acetaldehyde dehydrogenase / alcohol dehydrogenase: RSJ16_16125; alcohol dehydrogenase: RSJ16_11105.
